Exchange and demand reactions in Spiroplasma helicoides TABS 2
Subsystem of EMBL GEMs Spiroplasma helicoides TABS 2, a genome-scale metabolic model of Spiroplasma helicoides TABS 2. It holds 104 reactions.

Boundary reactions, extracellular space, both ways: D-Glucose; H2O; H+; 2 Hydroxymethyl phenol; L-Leucine; 4-Aminobenzoate; L-Alanine; Chloride; Dextrin; L-Arabinose; L Arabinitol; Acetaldehyde; N-Acetyl-D-glucosamine; Choline; Phosphate; Riboflavin; Adenosine; Inosine; Ammonium; Aminoimidazole-riboside; L-Malate; L-Glutamine; L-Threonine; L-Arginine; Cys-Gly; Fe3+; Arbutin; L-Lysine; Ornithine; L-Aspartate; L-Phenylalanine; Potassium; Cellobiose; Methanol; Alpha Methyl D glucoside; Beta Methylglucoside; Butyrate (n-C4:0); Benzoate; Calcium; Choline sulfate; Citrate; Magnesium; Mn2+; Co2+; Zinc; Succinate; CMP; CO2; Coenzyme A; Cu2+; O2; L-Cystathionine; L-Glutamate; Deoxycytidine; Deoxyribose; Ethanolamine; Fe2+; Folate; D-Fructose; D-Glucosamine; D-Gluconate; D-Glyceraldehyde; Glycine betaine; Glycolate; Glycerol; Guanine; Hydrogen sulfide; Protoheme; L-Histidine; Hydroquinone; Hypoxanthine; L-Isoleucine; Indole; Lactose; L-Lactate; Maltoheptaose; D-Mannose 1-phosphate; D-Mannose 6-phosphate; Melibiose; L-Methionine; D-Mannitol; Undecaprenyl-diphospho-N-acetylmuramoyl-(N-acetylglucosamine)-L-ala-D-glu-meso-2,6-diaminopimeloyl-D-ala-D-ala; Nicotinate; N Ribosylnicotinamide C11H15N2O5; Phthiocerol dimycocerosate A (Mtb); Phosphoenolpyruvate; (R)-Pantothenate; L-Prolinylglycine; Pyridoxine; Pyruvate; L-Tyrosine; L-Valine; Alpha-D-Ribose 5-phosphate; Raffinose; D-Ribose; Salicin; Sulfur; Sucrose; Thiamin; Thymine; Trehalose; Uracil.

Boundary reactions, cytosol, leaves the system: 5'-deoxyribose; Heme O.